Organism: Beta vulgaris subsp. vulgaris
Source: MapMan bin assignment (MapMan store resource 534)

Genes assigned to this bin (3):
- bv_003040_pjmh
- bv6_153310_kzwo
- bv5_114200_xhxr

MapMan bin: Cell wall organisation > hemicellulose > xyloglucan > biosynthesis > 1,6-alpha-xylosyltransferase (XXT)
Identifier: 21.2.1.1.2
Parent bin: Cell wall organisation > hemicellulose > xyloglucan > biosynthesis
